MapMan bin: Vesicle trafficking > exocytic trafficking > Exocyst complex > component SEC15
Species: Durio zibethinus
Database: MapMan bin assignment (PLAZA 5.0)
Identifier: 22.5.1.7
Parent bin: Vesicle trafficking > exocytic trafficking > Exocyst complex

Genes assigned to this bin (4):
- Duzib211G0324
- Duzib116G0821
- Duzib138G0691
- Duzib177G1114
